Pathway: Cysteine and methionine metabolism - Rickettsia parkeri
KEGG pathway rpp00270
Organism: Rickettsia parkeri (Prokaryotes > Bacteria > Alphaproteobacteria > Rickettsia)
Projected from a reference pathway through KEGG orthologs, so not all of it need apply to this organism.
Class: Metabolism > Amino acid metabolism

Cysteine and methionine are sulfur-containing amino acids. Cysteine is synthesized from serine through different pathways in different organism groups. In bacteria and plants, cysteine is converted from serine (via acetylserine) by transfer of hydrogen sulfide. In animals, methionine-derived homocysteine is used as sulfur source and its condensation product with serine (cystathionine) is converted to cysteine. Cysteine is metabolized to pyruvate in multiple routes. Methionine is an essential amino acid, which animals cannot synthesize. In bacteria and plants, methionine is synthesized from aspartate. S-Adenosylmethionine (SAM), synthesized from methionine and ATP, is a methyl group donor in many important transfer reactions including DNA methylation for regulation of gene expression. SAM may also be used to regenerate methionine in the methionine salvage pathway.

Reactions:
* 5'-Methylthioadenosine => S-Methyl-5-thio-D-ribose 1-phosphate. 5'-Methylthioadenosine + Orthophosphate <=> Adenine + S-Methyl-5-thio-D-ribose 1-phosphate (R01402, EC 2.4.2.28). Catalysed by purine-nucleoside/S-methyl-5'-thioadenosine phosphorylase / adenosine deaminase: MC1_03760.
* L-Aspartate => 4-Phospho-L-aspartate. ATP + L-Aspartate <=> ADP + 4-Phospho-L-aspartate (R00480, EC 2.7.2.4). Catalysed by aspartate kinase: MC1_06470.
* 4-Phospho-L-aspartate => L-Aspartate 4-semialdehyde. L-Aspartate 4-semialdehyde + Orthophosphate + NADP+ <=> 4-Phospho-L-aspartate + NADPH + H+ (R02291, EC 1.2.1.11). Catalysed by aspartate-semialdehyde dehydrogenase: MC1_02405.
* 2-Oxobutanoate <=> (S)-2-Aminobutanoate. (S)-2-Aminobutanoate + 2-Oxoglutarate <=> 2-Oxobutanoate + L-Glutamate (R10991, EC 2.6.1.42). Catalysed by branched-chain amino acid aminotransferase: MC1_03355.
* 3-Sulfino-L-alanine => 3-Sulfinylpyruvate. 3-Sulfino-L-alanine + 2-Oxoglutarate <=> 3-Sulfinylpyruvate + L-Glutamate (R02619, EC 2.6.1.1). Catalysed by aspartate aminotransferase: MC1_00690.
* L-Cysteine <=> Mercaptopyruvate. L-Cysteine + 2-Oxoglutarate <=> Mercaptopyruvate + Glutamate (R00896, EC 2.6.1.1). Catalysed by aspartate aminotransferase: MC1_00690.
* L-Cysteate <=> 3-Sulfopyruvate. L-Cysteate + 2-Oxoglutarate <=> 3-Sulfopyruvate + L-Glutamate (R02433, EC 2.6.1.1). Catalysed by aspartate aminotransferase: MC1_00690.
* (2R)-3-Sulfolactate <=> 3-Sulfopyruvate. (2R)-3-Sulfolactate + NAD+ <=> 3-Sulfopyruvate + NADH + H+ (R07136, EC 1.1.1.37). Catalysed by malate dehydrogenase: MC1_02935.
